A KEGG organism pathway
Organism: Mycolicibacter hiberniae (Prokaryotes > Bacteria > Actinomycetota > Mycolicibacter)
Projected from a reference pathway through KEGG orthologs, so not all of it need apply to this organism.

## Reaction sequence 1 (genes listed for only part of it)
1. CO2 + D-Ribulose 1,5-bisphosphate => 3-Phospho-D-glycerate. Reaction R00024. No gene is listed for this step.
2. 3-Phospho-D-glycerate => 3-Phospho-D-glyceroyl phosphate. ATP + 3-Phospho-D-glycerate <=> ADP + 3-Phospho-D-glyceroyl phosphate (R01512, EC 2.7.2.3). Catalysed by phosphoglycerate kinase: pgk (MHIB_17200).
3. 3-Phospho-D-glyceroyl phosphate => D-Glyceraldehyde 3-phosphate. D-Glyceraldehyde 3-phosphate + Orthophosphate + NAD+ <=> 3-Phospho-D-glyceroyl phosphate + NADH + H+ (R01061, EC 1.2.1.12). Catalysed by glyceraldehyde 3-phosphate dehydrogenase (phosphorylating): gapA (MHIB_17210).
4. D-Glyceraldehyde 3-phosphate <=> Glycerone phosphate (R01015, EC 5.3.1.1). Catalysed by triosephosphate isomerase (TIM): tpiA (MHIB_17190).
5. D-Glyceraldehyde 3-phosphate + Glycerone phosphate => D-Fructose 1,6-bisphosphate. D-Fructose 1,6-bisphosphate <=> Glycerone phosphate + D-Glyceraldehyde 3-phosphate (R01068, EC 4.1.2.13). Catalysed by fructose-bisphosphate aldolase, class II: MHIB_38850.
6. D-Fructose 1,6-bisphosphate => D-Fructose 6-phosphate. D-Fructose 1,6-bisphosphate + H2O <=> D-Fructose 6-phosphate + Orthophosphate (R00762, EC 3.1.3.11). Catalysed by fructose-1,6-bisphosphatase II: glpX (MHIB_06080).
7. D-Fructose 6-phosphate + D-Glyceraldehyde 3-phosphate <=> D-Erythrose 4-phosphate + D-Xylulose 5-phosphate (R01067, EC 2.2.1.1). Catalysed by transketolase: tkt (MHIB_17100).
8. D-Erythrose 4-phosphate + Glycerone phosphate => Sedoheptulose 1,7-bisphosphate. Sedoheptulose 1,7-bisphosphate <=> Glycerone phosphate + D-Erythrose 4-phosphate (R01829, EC 4.1.2.13). Catalysed by fructose-bisphosphate aldolase, class II: MHIB_38850.
9. From the product of step 7: D-Erythrose 4-phosphate + D-Fructose 6-phosphate => Sedoheptulose 7-phosphate + D-Glyceraldehyde 3-phosphate. Sedoheptulose 7-phosphate + D-Glyceraldehyde 3-phosphate <=> D-Erythrose 4-phosphate + D-Fructose 6-phosphate (R08575, EC 2.2.1.2). Catalysed by transaldolase: MHIB_04890, tal (MHIB_17110).
10. From the product of step 8: Sedoheptulose 1,7-bisphosphate => Sedoheptulose 7-phosphate. Reaction R01845. No gene is listed for this step.
11. Sedoheptulose 7-phosphate + D-Glyceraldehyde 3-phosphate <=> D-Ribose 5-phosphate + D-Xylulose 5-phosphate (R01641, EC 2.2.1.1). Catalysed by transketolase: tkt.
12. D-Ribose 5-phosphate <=> D-Ribulose 5-phosphate (R01056, EC 5.3.1.6). Catalysed by ribose 5-phosphate isomerase B: rpiB (MHIB_09000).
13. From the product of step 11: D-Xylulose 5-phosphate => D-Ribulose 5-phosphate. D-Ribulose 5-phosphate <=> D-Xylulose 5-phosphate (R01529, EC 5.1.3.1). Catalysed by ribulose-phosphate 3-epimerase: rpe (MHIB_17360).
14. D-Ribulose 5-phosphate => D-Ribulose 1,5-bisphosphate. Reaction R01523. No gene is listed for this step.

## Further reactions
  Oxaloacetate => (S)-Malate. (S)-Malate + NAD+ <=> Oxaloacetate + NADH + H+ (R00342, EC 1.1.1.37). Catalysed by malate dehydrogenase: mdh (MHIB_07270).

Name of this pathway: Carbon fixation in photosynthetic organisms - Mycolicibacter hiberniae
KEGG pathway mhib00710
Class: Metabolism > Energy metabolism
